Threonine biosynthesis in Pseudohalocynthiibacter aestuariivivens RR4-35

Genome GCF_011040495.1 (Alphaproteobacteria); 2 of 3 orthologous groups present.

- SrkA, Homoserine kinase (COG2334; EC 2.7.1.39): G5B38_RS02455 (WP_165192265.1, 373 aa), G5B38_RS12535 (WP_165195392.1, 356 aa), G5B38_RS12660 (WP_206295691.1, 335 aa)
  L-homoserine + ATP = O-phospho-L-homoserine + ADP + H(+)
- ThrC, Threonine synthase (COG0498; EC 4.2.3.1): G5B38_RS08690 (WP_165194115.1, 462 aa)
  O-phospho-L-homoserine + H2O = L-threonine + phosphate
Not found in this genome: ThrB (COG0083)
